Organism: Flexibacter flexilis DSM 6793. Proteins placed by automatic annotation (unreviewed entries).

Member: apolipoprotein N-acyltransferase (EC 2.3.1.269). Genes: lnt (SAMN05421780_10175, A0A1I1DAC2)
  N-terminal S-1,2-diacyl-sn-glyceryl-L-cysteinyl-[lipoprotein] + a glycerophospholipid = N-acyl-S-1,2-diacyl-sn-glyceryl-L-cysteinyl-[lipoprotein] + a 2-acyl-sn-glycero-3-phospholipid + H(+) [RHEA:48228]

Pathway: lipoprotein biosynthesis (N-acyl transfer) (protein modification) in Flexibacter flexilis DSM 6793.
